# nucleotide metabolism > salvage > phosphoribosyltransferases > aprt

Organism: Physcomitrium patens
Source: MapMan bin assignment (MapMan 3, cosmoss V1.6)

Genes assigned to this bin (1):
- Pp1s114_124V6.1

Identifier: 23.3.1.1
Parent bin: nucleotide metabolism > salvage > phosphoribosyltransferases
